A KEGG organism pathway
Organism: Paralichthys olivaceus (Japanese flounder) (Eukaryotes > Animals > Fishes > other Teleostei)
The steps and any description are KEGG's general ones. This genome's genes are matched to them by orthology.

Reactions:
  L-Selenocysteine => L-Alanine + Hydrogen selenide. L-Selenocysteine + Reduced acceptor <=> Hydrogen selenide + L-Alanine + Acceptor (R03599, EC 4.4.1.16). Catalysed by selenocysteine lyase: scly (109625503).
  Hydrogen selenide => Selenophosphoric acid. ATP + Hydrogen selenide + H2O <=> AMP + Selenophosphoric acid + Orthophosphate (R03595, EC 2.7.9.3). Catalysed by selenide, water dikinase: sephs1 (109624560), sephs3 (109630937).
  O-Phosphoseryl-tRNA(Sec) + Selenophosphoric acid => L-Selenocysteinyl-tRNA(Sec). O-Phosphoseryl-tRNA(Sec) + Selenophosphoric acid + H2O <=> L-Selenocysteinyl-tRNA(Sec) + 2 Orthophosphate (R08224, EC 2.9.1.2). Catalysed by O-phospho-L-seryl-tRNASec:L-selenocysteinyl-tRNA synthase: sepsecs (109634722).
  Selenate => Adenylyl selenate. ATP + Selenate <=> Diphosphate + Adenylyl selenate (R04929, EC 2.7.7.4). Catalysed by 3'-phosphoadenosine 5'-phosphosulfate synthase: 109635483, papss1 (109638307).
  Se-Methyl-L-selenocysteine => Methaneselenol. Se-Methyl-L-selenocysteine + H2O <=> Pyruvate + Ammonia + Methaneselenol (R09366, EC 4.4.1.1, 4.4.1.13). Catalysed by kynurenine---oxoglutarate transaminase / cysteine-S-conjugate beta-lyase / glutamine---phenylpyruvate transaminase: kyat3 (109625862), kyat1 (109626496); cystathionine gamma-lyase: cth (109625800).
  Se-Methyl-L-selenocysteine => Methylselenopyruvate. Se-Methyl-L-selenocysteine + 4-Methylthio-2-oxobutanoic acid <=> Methylselenopyruvate + L-Methionine (R09373, EC 2.6.1.-). Catalysed by kynurenine---oxoglutarate transaminase / cysteine-S-conjugate beta-lyase / glutamine---phenylpyruvate transaminase: kyat3, kyat1.
  L-Selenocystathionine => Selenohomocysteine. L-Selenocystathionine + H2O <=> Selenohomocysteine + Ammonia + Pyruvate (R04941, EC 4.4.1.13). Catalysed by kynurenine---oxoglutarate transaminase / cysteine-S-conjugate beta-lyase / glutamine---phenylpyruvate transaminase: kyat3, kyat1.
  Selenohomocysteine => L-Selenomethionine. Selenohomocysteine + 5-Methyltetrahydropteroyltri-L-glutamate <=> L-Selenomethionine + Tetrahydropteroyltri-L-glutamate (R09365, EC 2.1.1.13). Catalysed by 5-methyltetrahydrofolate--homocysteine methyltransferase: mtr (109626681).
  L-Selenomethionine => Methaneselenol. L-Selenomethionine + H2O <=> Methaneselenol + Ammonia + 2-Oxobutanoate (R04770, EC 4.4.1.1). Catalysed by cystathionine gamma-lyase: cth.
  L-Selenomethionine => Selenomethionyl-tRNA(Met). ATP + L-Selenomethionine + tRNA(Met) <=> AMP + Diphosphate + Selenomethionyl-tRNA(Met) (R04773, EC 6.1.1.10). Catalysed by methionyl-tRNA synthetase: mars2 (109625758), mars1 (109635601).
  Selenite => Hydrogen selenide. Hydrogen selenide + 3 NADP+ + 3 H2O <=> Selenite + 3 NADPH + 5 H+ (R03596, EC 1.8.1.9). Catalysed by thioredoxin reductase (NADPH): txnrd3 (109629248), txnrd2.2 (109633763).
  L-Seryl-tRNA(Sec) => O-Phosphoseryl-tRNA(Sec). L-Seryl-tRNA(Sec) + ATP <=> O-Phosphoseryl-tRNA(Sec) + ADP (R08223, EC 2.7.1.164). Catalysed by O-phosphoseryl-tRNA(Sec) kinase: pstk (109627125).
  Methylselenic acid => Methaneselenol. 2 NADPH + 2 H+ + Methylselenic acid <=> 2 NADP+ + 2 H2O + Methaneselenol (R09372, EC 1.8.1.9). Catalysed by thioredoxin reductase (NADPH): txnrd3, txnrd2.2.

Name of this pathway: Selenocompound metabolism - Paralichthys olivaceus (Japanese flounder)
KEGG pathway pov00450
Class: Metabolism > Metabolism of other amino acids
